# Nicotinate and nicotinamide metabolism - Corynebacterium hesseae
KEGG pathway ches00760
Organism: Corynebacterium hesseae (Prokaryotes > Bacteria > Actinomycetota > Corynebacterium)
The steps and any description are KEGG's general ones. This genome's genes are matched to them by orthology.
Only part of this genome's gene assignments is listed here.
Class: Metabolism > Metabolism of cofactors and vitamins

[Reactions]
  Nicotinate D-ribonucleotide <=> Deamino-NAD+. ATP + Nicotinate D-ribonucleotide <=> Diphosphate + Deamino-NAD+ (R03005, EC 2.7.7.18). Catalysed by nicotinate-nucleotide adenylyltransferase: nadD (R3O64_09955).
  Deamino-NAD+ => NAD+. ATP + Deamino-NAD+ + Ammonia <=> AMP + Diphosphate + NAD+ (R00189, EC 6.3.1.5). Catalysed by NAD+ synthase: nadE (R3O64_10600).
  Nicotinate D-ribonucleotide <=> Nicotinate. Nicotinate D-ribonucleotide + Diphosphate + ADP + Orthophosphate <=> Nicotinate + 5-Phospho-alpha-D-ribose 1-diphosphate + ATP + H2O + H+ (R01724, EC 6.3.4.21). Catalysed by nicotinate phosphoribosyltransferase: R3O64_10535.
  Nicotinate D-ribonucleotide => Nicotinate D-ribonucleoside. Nicotinate D-ribonucleotide + H2O <=> Nicotinate D-ribonucleoside + Orthophosphate (R03346, EC 3.1.3.5). Catalysed by 5'-nucleotidase: R3O64_09055.
  Nicotinamide D-ribonucleotide <=> NAD+. ATP + Nicotinamide D-ribonucleotide <=> Diphosphate + NAD+ (R00137, EC 2.7.7.18). Catalysed by nicotinate-nucleotide adenylyltransferase: nadD.
  Nicotinamide D-ribonucleotide => Nicotinamide-beta-riboside. Nicotinamide D-ribonucleotide + H2O <=> Nicotinamide-beta-riboside + Orthophosphate (R02323, EC 3.1.3.5). Catalysed by 5'-nucleotidase: R3O64_09055.
